# Mycolic acid biosynthesis - Neorickettsia risticii
KEGG pathway nri00074
Organism: Neorickettsia risticii (Prokaryotes > Bacteria > Alphaproteobacteria > Neorickettsia)
Genes are placed on KEGG's reference pathway by orthology. The organism may not use every step.
Class: Metabolism > Lipid metabolism

Mycolic acids are alpha-alkyl, beta-hydroxy long-chain fatty acids, which are essential components of the cell walls of mycobacteria and related bacteria such as Nocardia and Rhodococcus. The structures of mycolic acids are composed of a meromycolic chain and an alpha-branch. Functional groups and carbon chain lengths vary depending on the genus, species and strain levels of bacteria. Corynebacteria also synthesize mycolic acids, called corynomycolic acids, which are shorter and less modified than mycobacterial mycolic acids. In mycobacteria, the biosynthetic pathway starts with de novo synthesis and elongation of fatty acids by FAS I and FAS II, respectively. FAS II products undergo further elongation, desaturation and modification to produce meromycolic acids, while carboxylation of very-long-chain acyl-CoA further elongated by FAS I yields carboxyacyl-CoA (alpha-branch). Mycolic beta-ketoester formed by condensation of the activated meromycolic chain and the carboxylated acyl chain, upon reduction, leads to the mature mycolate, TMM (trehalose monomycolate). Mycolyltransferase (Ag85) then catalyzes the transfer of a mycolate from TMM to the cell wall arabinogalactan and to other TMMs to form mAGP and TDM (trehalose dimycolate), respectively.

## Reactions
  Malonyl-CoA + Acyl-carrier protein => Malonyl-[acyl-carrier protein]. Malonyl-CoA + Acyl-carrier protein <=> CoA + Malonyl-[acyl-carrier protein] (R01626, EC 2.3.1.39). Catalysed by [acyl-carrier-protein] S-malonyltransferase: fabD (NRI_0919).
  Apo-[acyl-carrier protein] => Acyl-carrier protein. CoA + Apo-[acyl-carrier protein] <=> Adenosine 3',5'-bisphosphate + Acyl-carrier protein (R01625, EC 2.7.8.7). Catalysed by holo-[acyl-carrier protein] synthase: acpS (NRI_0921).

## Other genes on the map
  NRI_0427: acyl carrier protein [K02078]
